Polyketide sugar unit biosynthesis - Gimesia maris
KEGG pathway gmr00523
Organism: Gimesia maris (Prokaryotes > Bacteria > Planctomycetota > Gimesia)
Projected from a reference pathway through KEGG orthologs, so not all of it need apply to this organism.
Class: Metabolism > Metabolism of terpenoids and polyketides

dTDP-L-Rha biosynthesis, Glc-1P => dTDP-L-Rha (module M00793, complete in this genome)
(1) D-Glucose 1-phosphate => dTDP-glucose. dTTP + D-Glucose 1-phosphate <=> Diphosphate + dTDP-glucose (R02328, EC 2.7.7.24). Catalysed by glucose-1-phosphate thymidylyltransferase: rmlA1 (GmarT_46560).
(2) dTDP-glucose => dTDP-4-oxo-6-deoxy-D-glucose. dTDP-glucose <=> dTDP-4-oxo-6-deoxy-D-glucose + H2O (R06513, EC 4.2.1.46). Catalysed by dTDP-glucose 4,6-dehydratase: rfbB_2 (GmarT_24920).
(3) dTDP-4-oxo-6-deoxy-D-glucose <=> dTDP-4-dehydro-beta-L-rhamnose (R06514, EC 5.1.3.13). Catalysed by dTDP-4-dehydrorhamnose 3,5-epimerase: rmlC (GmarT_37100).
(4) dTDP-4-dehydro-beta-L-rhamnose => dTDP-L-rhamnose. dTDP-L-rhamnose + NADP+ <=> dTDP-4-dehydro-beta-L-rhamnose + NADPH + H+ (R02777, EC 1.1.1.133). Catalysed by dTDP-4-dehydrorhamnose reductase: GmarT_50770, rmlD (GmarT_51360).

Modules complete in this genome
* dTDP-L-Rha biosynthesis, Glc-1P => dTDP-L-Rha (M00793)
